Organism: Citrobacter arsenatis. Proteins placed by automatic annotation (unreviewed entries).

Sub-pathway: precorrin-2 from uroporphyrinogen III
Step 1 of 1: uroporphyrinogen-III C-methyltransferase (EC 2.1.1.107); precorrin-2 dehydrogenase (EC 1.3.1.76); sirohydrochlorin ferrochelatase (EC 4.99.1.4). Genes: cobA (E1B03_24385, A0A4P6WQH6)
  uroporphyrinogen III + 2 S-adenosyl-L-methionine = precorrin-2 + 2 S-adenosyl-L-homocysteine + H(+) [RHEA:32459]
  precorrin-2 + NAD(+) = sirohydrochlorin + NADH + 2 H(+) [RHEA:15613]
  siroheme + 2 H(+) = sirohydrochlorin + Fe(2+) [RHEA:24360]

Not placed at a step:
Other members. Genes: cobA (E1B03_08775, A0A4P6WK74)

Pathway: siroheme biosynthesis (porphyrin-containing compound metabolism) in Citrobacter arsenatis.
